EMBL GEMs Arthrobacter globiformis NBRC 12137: Alanine and Aspartate Metabolism
Organism: Arthrobacter globiformis NBRC 12137
6 reactions and 14 genes.
The model file names no subsystems; reactions are grouped by the subsystem or pathway that their identifiers have in BiGG, VMH, KEGG or MetaCyc, so a group may be only a fragment of its pathway.

1. Alanine racemase (ALAR), EC 5.1.1.1
   L-Alanine <=> D-Alanine  (cytosol)
   Genes: alr

2. L-alanine transaminase (ALATA_L), EC 2.6.1.2
   2-Oxoglutarate + L-Alanine <=> L-Glutamate + Pyruvate  (cytosol)
   Genes: ARGLB_RS13810 or ARGLB_RS15865 or ARGLB_RS17950

3. Aspartate transaminase (ASPTA), EC 2.6.1.1
   2-Oxoglutarate + L-Aspartate <=> L-Glutamate + Oxaloacetate  (cytosol)
   Genes: ARGLB_RS00220 or yczR or dapC or ARGLB_RS17950 or pdxR or WP_083839667.1 or WP_083839673.1

4. Aspartate semialdehyde dehydrogenase  irreversible (ASADi), EC 1.2.1.11
   4-Phospho-L-aspartate + H+ + Nicotinamide adenine dinucleotide phosphate - reduced => L-Aspartate 4-semialdehyde + Nicotinamide adenine dinucleotide phosphate + Phosphate  (cytosol)
   Genes: asd

5. L-aspartate oxidase (ASPO1), EC 1.4.3.2
   L-Aspartate + H2O + O2 => Hydrogen peroxide + Ammonium + Oxaloacetate  (cytosol)
   Genes: nadB or ARGLB_RS22180

6. L-aspartase (ASPT), EC 4.3.1.1
   L-Aspartate => Fumarate + Ammonium  (cytosol)
   Genes: WP_043417773.1

Genes: alr, ARGLB_RS13810, ARGLB_RS15865, ARGLB_RS17950, asd, nadB, ARGLB_RS22180, WP_043417773.1, ARGLB_RS00220, yczR, dapC, pdxR, WP_083839667.1, WP_083839673.1